# Porphyrin metabolism - Barrientosiimonas endolithica
KEGG pathway bei00860
Organism: Barrientosiimonas endolithica (Prokaryotes > Bacteria > Actinomycetota > Barrientosiimonas)
Derived from the reference map by orthology, which does not show that the pathway is active here.
Class: Metabolism > Metabolism of cofactors and vitamins

[Heme biosynthesis, plants and bacteria, glutamate => heme (module M00121, partly present)]
(1) L-Glutamate => L-Glutamyl-tRNA(Glu). tRNA(Glu) + L-Glutamate + ATP <=> L-Glutamyl-tRNA(Glu) + Diphosphate + AMP (R05578, EC 6.1.1.17). Catalysed by glutamyl-tRNA synthetase: gltX (GCM100_23830).
(2) L-Glutamyl-tRNA(Glu) => (S)-4-Amino-5-oxopentanoate. L-Glutamyl-tRNA(Glu) + NADPH + H+ <=> (S)-4-Amino-5-oxopentanoate + tRNA(Glu) + NADP+ (R04109, EC 1.2.1.70). Catalysed by glutamyl-tRNA reductase: GCM100_03680.
(3) (S)-4-Amino-5-oxopentanoate => 5-Aminolevulinate. 5-Aminolevulinate <=> (S)-4-Amino-5-oxopentanoate (R02272, EC 5.4.3.8). Catalysed by glutamate-1-semialdehyde 2,1-aminomutase: GCM100_03750.
(4) 5-Aminolevulinate => Porphobilinogen. 2 5-Aminolevulinate <=> Porphobilinogen + 2 H2O (R00036, EC 4.2.1.24). Catalysed by porphobilinogen synthase: GCM100_03720.
(5) Porphobilinogen => Hydroxymethylbilane. Reaction R00084. No gene is listed for this step.
(6) Hydroxymethylbilane => Uroporphyrinogen III. Hydroxymethylbilane <=> Uroporphyrinogen III + H2O (R03165, EC 4.2.1.75). Catalysed by uroporphyrinogen-III synthase: GCM100_30440; uroporphyrinogen III methyltransferase / synthase: GCM100_03710.
(7) Uroporphyrinogen III => Coproporphyrinogen III. Uroporphyrinogen III <=> Coproporphyrinogen III + 4 CO2 (R03197, EC 4.1.1.37). Catalysed by uroporphyrinogen decarboxylase: GCM100_15050.
(8) Coproporphyrinogen III => Protoporphyrinogen IX. Reaction R03220 or R06895. No gene is listed for this step.
(9) Protoporphyrinogen IX => Protoporphyrin. Protoporphyrinogen IX + 3 Oxygen <=> Protoporphyrin + 3 Hydrogen peroxide (R03222, EC 1.3.3.4). Catalysed by protoporphyrinogen/coproporphyrinogen III oxidase: hemY (GCM100_15090).
(10) Protoporphyrin => Heme. Protoporphyrin + Fe2+ <=> Heme + 2 H+ (R00310, EC 4.98.1.1). Catalysed by protoporphyrin/coproporphyrin ferrochelatase: hemH (GCM100_14710).

[Heme biosynthesis, bacteria, glutamyl-tRNA => coproporphyrin III => heme (module M00926, partly present)]
(1) L-Glutamyl-tRNA(Glu) => (S)-4-Amino-5-oxopentanoate. Reaction R04109 (GCM100_03680), as in step 2 of module M00121.
(2) (S)-4-Amino-5-oxopentanoate => 5-Aminolevulinate. Reaction R02272 (GCM100_03750), as in step 3 of module M00121.
(3) 5-Aminolevulinate => Porphobilinogen. Reaction R00036 (GCM100_03720), as in step 4 of module M00121.
(4) Porphobilinogen => Hydroxymethylbilane. Reaction R00084. No gene is listed for this step.
(5) Hydroxymethylbilane => Uroporphyrinogen III. Reaction R03165 (GCM100_30440, GCM100_03710), as in step 6 of module M00121.
(6) Uroporphyrinogen III => Coproporphyrinogen III. Reaction R03197 (GCM100_15050), as in step 7 of module M00121.
(7) Coproporphyrinogen III => Coproporphyrin III. Coproporphyrinogen III + 3 Oxygen <=> Coproporphyrin III + 3 Hydrogen peroxide (R04178, EC 1.3.3.15). Catalysed by protoporphyrinogen/coproporphyrinogen III oxidase: hemY.
(8) Coproporphyrin III => Fe-coproporphyrin III. Fe-coproporphyrin III + 2 H+ <=> Coproporphyrin III + Fe2+ (R11329, EC 4.99.1.9). Catalysed by protoporphyrin/coproporphyrin ferrochelatase: hemH.
(9) Fe-coproporphyrin III => Heme. Fe-coproporphyrin III + 2 Hydrogen peroxide <=> Heme + 2 CO2 + 4 H2O (R11522, EC 1.3.98.5). Catalysed by hydrogen peroxide-dependent heme synthase: GCM100_15100.

[Siroheme biosynthesis, glutamyl-tRNA => siroheme (module M00846, partly present)]
(1) L-Glutamyl-tRNA(Glu) => (S)-4-Amino-5-oxopentanoate. Reaction R04109 (GCM100_03680), as in step 2 of module M00121.
(2) (S)-4-Amino-5-oxopentanoate => 5-Aminolevulinate. Reaction R02272 (GCM100_03750), as in step 3 of module M00121.
(3) 5-Aminolevulinate => Porphobilinogen. Reaction R00036 (GCM100_03720), as in step 4 of module M00121.
(4) Porphobilinogen => Hydroxymethylbilane. Reaction R00084. No gene is listed for this step.
(5) Hydroxymethylbilane => Uroporphyrinogen III. Reaction R03165 (GCM100_30440, GCM100_03710), as in step 6 of module M00121.
(6) Uroporphyrinogen III => Precorrin 2. 2 S-Adenosyl-L-methionine + Uroporphyrinogen III <=> 2 S-Adenosyl-L-homocysteine + Precorrin 2 (R03194, EC 2.1.1.107). Catalysed by uroporphyrin-III C-methyltransferase / precorrin-2 dehydrogenase / sirohydrochlorin ferrochelatase: GCM100_33350; uroporphyrinogen III methyltransferase / synthase: GCM100_03710.
(7) Precorrin 2 => Sirohydrochlorin. Precorrin 2 + NAD+ <=> Sirohydrochlorin + NADH + H+ (R03947, EC 1.3.1.76). Catalysed by uroporphyrin-III C-methyltransferase / precorrin-2 dehydrogenase / sirohydrochlorin ferrochelatase: GCM100_33350.
(8) Sirohydrochlorin => Siroheme. Siroheme + 2 H+ <=> Fe2+ + Sirohydrochlorin (R02864, EC 4.99.1.4). Catalysed by uroporphyrin-III C-methyltransferase / precorrin-2 dehydrogenase / sirohydrochlorin ferrochelatase: GCM100_33350.

[Cobalamin biosynthesis, cobyrinate a,c-diamide => cobalamin (module M00122, partly present)]
(1) Cob(II)yrinate a,c diamide => Adenosyl cobyrinate a,c diamide. 2 ATP + 2 Cob(II)yrinate a,c diamide + [Reduced NADPH---hemoprotein reductase] <=> 2 Triphosphate + 2 Adenosyl cobyrinate a,c diamide + [Oxidized NADPH---hemoprotein reductase] (R12184, EC 2.5.1.17). Catalysed by cob(I)alamin adenosyltransferase: GCM100_09090.
(2) Adenosyl cobyrinate a,c diamide => Adenosyl cobyrinate hexaamide. Reaction R05225. No gene is listed for this step.
(3) Adenosyl cobyrinate hexaamide => Adenosyl cobinamide. Reaction R07302. No gene is listed for this step.
(4) Adenosyl cobinamide => Adenosyl cobinamide phosphate. Adenosyl cobinamide + ATP <=> Adenosyl cobinamide phosphate + ADP (R05221, EC 2.7.1.156). Catalysed by adenosylcobinamide kinase / adenosylcobinamide-phosphate guanylyltransferase: cobU (GCM100_13660). Alternatively: Adenosyl cobinamide + GTP <=> Adenosyl cobinamide phosphate + GDP (R06558, EC 2.7.1.156). Catalysed by adenosylcobinamide kinase / adenosylcobinamide-phosphate guanylyltransferase: cobU.
(5) Adenosyl cobinamide phosphate => Adenosine-GDP-cobinamide. Adenosyl cobinamide phosphate + GTP <=> Adenosine-GDP-cobinamide + Diphosphate (R05222, EC 2.7.7.62). Catalysed by adenosylcobinamide kinase / adenosylcobinamide-phosphate guanylyltransferase: cobU.
(6) New starting compound: Dimethylbenzimidazole => N1-(5-Phospho-alpha-D-ribosyl)-5,6-dimethylbenzimidazole. Reaction R04148. No gene is listed for this step.
(7) N1-(5-Phospho-alpha-D-ribosyl)-5,6-dimethylbenzimidazole => alpha-Ribazole. N1-(5-Phospho-alpha-D-ribosyl)-5,6-dimethylbenzimidazole + H2O <=> alpha-Ribazole + Orthophosphate (R04594, EC 3.1.3.73). Catalysed by ribonuclease H / adenosylcobalamin/alpha-ribazole phosphatase: GCM100_20620.
(8) Adenosine-GDP-cobinamide + alpha-Ribazole => Cobamide coenzyme. Cobamide coenzyme + GMP <=> Adenosine-GDP-cobinamide + alpha-Ribazole (R05223, EC 2.7.8.26). Catalysed by adenosylcobinamide-GDP ribazoletransferase: cobV (GCM100_24020).

[Further reactions]
- Cob(I)yrinate a,c diamide => Adenosyl cobyrinate a,c diamide. Cob(I)yrinate a,c diamide + ATP <=> Adenosyl cobyrinate a,c diamide + Triphosphate (R05220, EC 2.5.1.17). Catalysed by cob(I)alamin adenosyltransferase: GCM100_09090.
- Uroporphyrinogen I => Coproporphyrinogen I. Uroporphyrinogen I <=> Coproporphyrinogen I + 4 CO2 (R04972, EC 4.1.1.37). Catalysed by uroporphyrinogen decarboxylase: GCM100_15050.
- Heme => Heme O. Heme + H2O + trans,trans-Farnesyl diphosphate <=> Heme O + Diphosphate (R07411, EC 2.5.1.141). Catalysed by heme o synthase: GCM100_18120.
- Heme O => Heme A. Heme O + H2O + 2 Acceptor <=> Heme A + 2 Reduced acceptor (R07412, EC 1.17.99.9). Catalysed by heme a synthase: GCM100_18110.
- Cob(I)alamin => Cobamide coenzyme. ATP + Cob(I)alamin <=> Triphosphate + Cobamide coenzyme (R01492, EC 2.5.1.17). Catalysed by cob(I)alamin adenosyltransferase: GCM100_09090.
- Cobinamide => Adenosyl cobinamide. ATP + Cobinamide <=> Triphosphate + Adenosyl cobinamide (R07268, EC 2.5.1.17). Catalysed by cob(I)alamin adenosyltransferase: GCM100_09090.
